Pathway: Cationic antimicrobial peptide (CAMP) resistance - Weissella soli
KEGG pathway wso01503
Organism: Weissella soli (Prokaryotes > Bacteria > Bacilli > Weissella)
Derived from the reference map by orthology, which does not show that the pathway is active here.
Only part of this genome's gene assignments is listed here.
Class: Human Diseases > Drug resistance: antimicrobial

Cationic antimicrobial peptides (CAMPs) play an important role in host defense against microbial infection and are key components of the innate immune response. These are found among all classes of life ranging from prokaryotes to humans. In addition to the natural peptides, thousands of synthetic variants have been produced. CAMPs weaken the integrity of the bacterial inner and outer membranes and subsequently kill bacterial cells. On the other hand, bacteria have developed a number of mechanisms against CAMPs. These resistance mechanisms include decreased affinity to CAMPs by substitution of anionic cell surface constituents with cationic molecules; biosynthesis and crosslinking of cell envelope components; external trapping mechanisms that bind or neutralize the CAMPs by direct secretion of proteins, or the release of CAMPs binding molecules from the host cell surface; membrane efflux pumps; and production of peptidases.

Genes:
- amiA (WSWS_01064): N-acetylmuramoyl-L-alanine amidase [K01448; EC 3.5.1.28]
- ppiA (WSWS_00277): Peptidylprolyl isomerase [K03767; EC 5.2.1.8]
- degP (WSWS_01383): Peptidase Do [K04771; EC 3.4.21.107]
